# Solute transport > channels > MIP family > X-intrinsic protein (XIP)

Organism: Physcomitrium patens
Source: MapMan bin assignment (PLAZA 5.0)

Genes assigned to this bin (2):
- LOC112287291 (uncharacterized LOC112287291)
- LOC112289005 (aquaporin TIP1-2)

Identifier: 24.3.1.5
Parent bin: Solute transport > channels > MIP family
